Organism: Solanum tuberosum
Source: MapMan bin assignment (Mercator4 v7, UniTato)

Genes assigned to this bin (2):
- LOC102604697 (uncharacterized LOC102604697)
- Soltu.DM.08G026110

MapMan bin: 13 > 7 > 2 > 1 > 7
Identifier: 13.7.2.1.7
Parent bin: DNA damage response > nucleotide excision repair (NER) > preincision complex formation > TFIIh core module
